Pathway: Base excision repair - Thalassomonas viridans
KEGG pathway tvd03410
Organism: Thalassomonas viridans (Prokaryotes > Bacteria > other Gammaproteobacteria > Thalassomonas)
Derived from the reference map by orthology, which does not show that the pathway is active here.
Class: Genetic Information Processing > Replication and repair

Genes:
  nth (SG34_008800): endonuclease III [K10773; EC 3.2.2.-, 4.2.99.18]
  ung (SG34_004700): uracil-DNA glycosylase [K03648; EC 3.2.2.27]
  mutY (SG34_022940): A/G-specific adenine glycosylase [K03575; EC 3.2.2.31]
  mutM (SG34_001085): bifunctional DNA-formamidopyrimidine glycosylase/DNA-(apurinic or apyrimidinic site) lyase [K10563; EC 3.2.2.23, 4.2.99.18]
  SG34_001655: DNA-3-methyladenine glycosylase 2 family protein [K13529; EC 3.2.2.21]
  SG34_016585: DNA-3-methyladenine glycosylase I [K01246; EC 3.2.2.20]
  SG34_017640: DNA-3-methyladenine glycosylase I [K01246; EC 3.2.2.20]
  xthA (SG34_012685): exodeoxyribonuclease III [K01142; EC 3.1.11.2]
  polA (SG34_028880): DNA polymerase I [K02335; EC 2.7.7.7]
  recJ (SG34_005375): single-stranded-DNA-specific exonuclease RecJ [K07462; EC 3.1.-.-]
  ligA (SG34_017825): NAD-dependent DNA ligase LigA [K01972; EC 6.5.1.2]
